# Chloroalkane and chloroalkene degradation - Paenibacillus nitricinens
KEGG pathway pnj00625
Organism: Paenibacillus nitricinens (Prokaryotes > Bacteria > Bacilli > Paenibacillus)
Genes are placed on KEGG's reference pathway by orthology. The organism may not use every step.
Only part of this genome's gene assignments is listed here.
Class: Metabolism > Xenobiotics biodegradation and metabolism

## Reactions
trans-3-Chloro-2-propene-1-ol => trans-3-Chloroallyl aldehyde. trans-3-Chloro-2-propene-1-ol + NAD+ <=> trans-3-Chloroallyl aldehyde + NADH + H+ (R05233, EC 1.1.1.1). Catalysed by acetaldehyde dehydrogenase / alcohol dehydrogenase: adhE (ACN6KS_21595).
cis-3-Chloro-2-propene-1-ol => cis-3-Chloroallyl aldehyde. cis-3-Chloro-2-propene-1-ol + NAD+ <=> cis-3-Chloroallyl aldehyde + NADH + H+ (R05234, EC 1.1.1.1). Catalysed by acetaldehyde dehydrogenase / alcohol dehydrogenase: adhE.
